EMBL GEMs Mycobacterium celeriflavum DSM 46765: Membrane bioenergetics
Organism: Mycobacterium celeriflavum DSM 46765
3 reactions and 2 genes.
The model file names no subsystems; reactions are grouped by the subsystem or pathway that their identifiers have in BiGG, VMH, KEGG or MetaCyc, so a group may be only a fragment of its pathway.

1. FMN reductase  NADPH dependent (FMNRy)
   FMN + H+ + Nicotinamide adenine dinucleotide phosphate - reduced → Nicotinamide adenine dinucleotide phosphate + Flavin mononucleotide reduced  (cytosol)

2. NADH dehydrogenase  Menaquinone 7  no proton (NADH4)
   H+ + Nicotinamide adenine dinucleotide - reduced + Menaquinone 7 → Nicotinamide adenine dinucleotide + Menaquinol 7  (cytosol)
   Genes: WP_067214150.1 or WP_083002041.1

3. Nitrate reductase (NTR3B)
   2 H+ [cytosol] + Nitrate [cytosol] + Menaquinol 7 [cytosol] → H2O [cytosol] + Nitrite [cytosol] + 2 H+ [extracellular space] + Menaquinone 7 [cytosol]